Organism: Triticum dicoccoides
Source: MapMan bin assignment (PLAZA 5.0)

Genes assigned to this bin (6):
LOC119316655 LOC119323692 TRIDC3AG021190 TRIDC3BG025460 TRIDC5AG019070 TRIDC5BG043050

MapMan bin: RNA processing > ribonuclease activities > endoribonuclease (RNase Z)
Identifier: 16.6.1
Parent bin: RNA processing > ribonuclease activities
